Organism: Gilliamella apicola. Proteins placed by automatic annotation (unreviewed entries).

Sub-pathway: (R)-lactate from methylglyoxal
Step 1 of 2: lactoylglutathione lyase (EC 4.4.1.5). Genes: gloA (DKK70_06475, A0A2V4EAQ4)
  (R)-S-lactoylglutathione = methylglyoxal + glutathione [RHEA:19069]
Step 2 of 2: hydroxyacylglutathione hydrolase (EC 3.1.2.6). Genes: gloB (DKK70_08030, A0A2V4EA39)
  an S-(2-hydroxyacyl)glutathione + H2O = a 2-hydroxy carboxylate + glutathione + H(+) [RHEA:21864]

Pathway: methylglyoxal degradation (secondary metabolite metabolism) in Gilliamella apicola.
